L-proline biosynthesis in Stecheria intestinalis

Class: Amino-acid biosynthesis. Proteins placed by automatic annotation (unreviewed entries).

Sub-pathway: L-glutamate 5-semialdehyde from L-glutamate
Step 1 of 2: glutamate 5-kinase (EC 2.7.2.11). Genes: proB (FYJ51_03020, A0A7X2TES7)
  L-glutamate + ATP = L-glutamyl 5-phosphate + ADP [RHEA:14877]
Step 2 of 2: glutamate-5-semialdehyde dehydrogenase (EC 1.2.1.41). Genes: proA (FYJ51_03015, A0A7X2NR99)
  L-glutamate 5-semialdehyde + phosphate + NADP(+) = L-glutamyl 5-phosphate + NADPH + H(+) [RHEA:19541]

Sub-pathway: L-proline from L-glutamate 5-semialdehyde
Step 1 of 1: pyrroline-5-carboxylate reductase (EC 1.5.1.2). Genes: proC (FYJ51_00245, A0A7X2NPU1)
  L-proline + NAD(+) = (S)-1-pyrroline-5-carboxylate + NADH + 2 H(+) [RHEA:14105]
  L-proline + NADP(+) = (S)-1-pyrroline-5-carboxylate + NADPH + 2 H(+) [RHEA:14109]
